DUMP biosynthesis in Kutzneria buriramensis

Class: Pyrimidine metabolism. Proteins placed by automatic annotation (unreviewed entries).

Sub-pathway: dUMP from dCTP
Step 1 of 1: dCTP deaminase (dUMP-forming) (EC 3.5.4.30). Genes: dcd (BCF44_10116, A0A3E0I8K7)
  dCTP + 2 H2O = dUMP + NH4(+) + diphosphate [RHEA:19205]

Sub-pathway: dUMP from dCTP (dUTP route)
Step 2 of 2: dUTP diphosphatase (EC 3.6.1.23). Genes: dut (BCF44_103300, A0A3E0HZP2)
  dUTP + H2O = dUMP + diphosphate + H(+) [RHEA:10248]
